AGORA2 Anaerostipes caccae ERR2221232: Vitamin B6 metabolism
Organism: Anaerostipes caccae ERR2221232
7 reactions and 6 genes.

1. Erythrose 4-phosphate dehydrogenase, EC 1.2.1.72
   D-Erythrose 4-phosphate + H2O + NAD+ <=> 4-Phospho-D-erythronate + 2 H+ + NADH  (cytosol)
   Genes: ERR2221232.contigs.RAST.CDS.2036

2. Pyridoxine biosynthesis glutamine amidotransferase, EC 2.4.2.-
   Glyceraldehyde 3-phosphate + L-glutamine + D-ribulose 5-phosphate(2-) => L-glutamate + 3 H2O + H+ + phosphate + Pyridoxal 5-phosphate  (cytosol)
   Genes: ERR2221232.contigs.RAST.CDS.3164 or ERR2221232.contigs.RAST.CDS.3163

3. O-Phospho-4-hydroxy-L-threonine:2-oxoglutarate aminotransferase, EC 2.6.1.52
   L-glutamate + 2-Oxo-3-hydroxy-4-phosphobutanoate <=> 2-Oxoglutarate + O-Phospho-4-hydroxy-L-threonine  (cytosol)
   Genes: ERR2221232.contigs.RAST.CDS.2518

4. 4-Hydroxy-L-threonine synthase, EC 4.2.3.1
   H2O + O-Phospho-4-hydroxy-L-threonine => 4-Hydroxy-L-threonine + phosphate  (cytosol)
   Genes: ERR2221232.contigs.RAST.CDS.3001

5. Pyridoxamine Kinase, EC 2.7.1.35
   ATP + Pyridoxamine => ADP + H+ + Pyridoxamine 5-phosphate  (cytosol)
   Genes: ERR2221232.contigs.RAST.CDS.2761

6. Pyridoxal Kinase, EC 2.7.1.35
   ATP + Pyridoxal => ADP + H+ + Pyridoxal 5-phosphate  (cytosol)
   Genes: ERR2221232.contigs.RAST.CDS.2761

7. Pyridoxine Kinase, EC 2.7.1.35
   ATP + Pyridoxine => ADP + H+ + Pyridoxine 5-phosphate  (cytosol)
   Genes: ERR2221232.contigs.RAST.CDS.2761

Genes: ERR2221232.contigs.RAST.CDS.3001, ERR2221232.contigs.RAST.CDS.2036, ERR2221232.contigs.RAST.CDS.2518, ERR2221232.contigs.RAST.CDS.3164, ERR2221232.contigs.RAST.CDS.3163, ERR2221232.contigs.RAST.CDS.2761